LOC_Os03g51110 targets
Oryza sativa Japonica Group, PlantRegMap

Family: MYB
Method: promoter motif matches that lie in conserved elements or pass the FunTFBS conservation filter

Targets with a functional binding site (FunTFBS) (5):
LOC_Os03g01710, LOC_Os03g39960, LOC_Os03g60580, LOC_Os06g34300, LOC_Os11g14240

Targets with a motif in a conserved element (21):
LOC_Os05g16640, LOC_Os12g13674, LOC_Os10g37400, LOC_Os01g61590, LOC_Os12g16180, LOC_Os11g35610, LOC_Os05g33520, LOC_Os10g41770, LOC_Os04g45750, LOC_Os07g31430, LOC_Os03g16500, LOC_Os01g55130, LOC_Os05g05310, LOC_Os08g25860, LOC_Os07g23430, LOC_Os10g39590, LOC_Os10g41290, LOC_Os11g34270, LOC_Os03g01620, LOC_Os03g49800, LOC_Os03g36120
